Proteasomal Pup-dependent pathway in Planobispora longispora

Class: Protein degradation. Proteins placed by automatic annotation (unreviewed entries).

Other members. Genes: prcA (Plo01_33260, A0A8J3RJM2), prcB (Plo01_33270, A0A8J3RL02), pafA (Plo01_33240, A0A8J3W5T3), pup (Plo01_33350, A0A8J3W6K5)
